AMP biosynthesis via de novo pathway in Jatrophihabitans endophyticus

Class: Purine metabolism. Proteins placed by automatic annotation (unreviewed entries).

Sub-pathway: AMP from IMP
Step 1 of 2: adenylosuccinate synthase (EC 6.3.4.4). Genes: purA (SAMN05443575_1855, A0A1M5IDD5)
  IMP + L-aspartate + GTP = N(6)-(1,2-dicarboxyethyl)-AMP + GDP + phosphate + 2 H(+) [RHEA:15753]
Step 2 of 2: adenylosuccinate lyase (EC 4.3.2.2). Genes: SAMN05443575_1852 (A0A1M5IEC9)
  N(6)-(1,2-dicarboxyethyl)-AMP = fumarate + AMP [RHEA:16853]
  (2S)-2-[5-amino-1-(5-phospho-beta-D-ribosyl)imidazole-4-carboxamido]succinate = 5-amino-1-(5-phospho-beta-D-ribosyl)imidazole-4-carboxamide + fumarate [RHEA:23920]
